Galactose metabolism in Cylicostephanus goldi

Class: Carbohydrate metabolism. Proteins placed by automatic annotation (unreviewed entries).

Member: aldose 1-epimerase (EC 5.1.3.3). Genes: CGOC_LOCUS4105 (A0A3P6SRQ1), CGOC_LOCUS6330 (A0A3P6TTH5), CGOC_LOCUS13258 (A0A3P7N2S1)
  alpha-D-galactose = beta-D-galactose [RHEA:28675]
